Organism: Terrilactibacillus tamarindi. Proteins placed by automatic annotation (unreviewed entries).

Sub-pathway: D-fructose 6-phosphate from N-acetylneuraminate
Step 5 of 5: glucosamine-6-phosphate deaminase (EC 3.5.99.6). Genes: nagB (GMB86_14915, A0A6N8CSY6)
  alpha-D-glucosamine 6-phosphate + H2O = beta-D-fructose 6-phosphate + NH4(+) [RHEA:12172]

Pathway: N-acetylneuraminate degradation (amino-sugar metabolism) in Terrilactibacillus tamarindi.
